A KEGG organism pathway
Organism: Affinundibacterium cyanobacteriorum (Prokaryotes > Bacteria > Betaproteobacteria > Affinundibacterium)
Genes are placed on KEGG's reference pathway by orthology. The organism may not use every step.
Only part of this genome's gene assignments is listed here.

## Reactions
3-[(3aS,4S,5R,7aS)-5-Hydroxy-7a-methyl-1-oxooctahydro-1H-inden-4-yl]-3-oxopropanoyl-CoA => Acetyl-CoA + (3aS,4S,5R,7aS)-5-Hydroxy-7a-methyl-1-oxooctahydro-1H-indene-4-carboxyl-CoA. 3-[(3aS,4S,5R,7aS)-5-Hydroxy-7a-methyl-1-oxooctahydro-1H-inden-4-yl]-3-oxopropanoyl-CoA + CoA <=> (3aS,4S,5R,7aS)-5-Hydroxy-7a-methyl-1-oxooctahydro-1H-indene-4-carboxyl-CoA + Acetyl-CoA (R13479, EC 2.3.1.16). Catalysed by acetyl-CoA acyltransferase: RF679_15355.
9-Carboxy-6-methyl-3,7-dioxononanoyl-CoA => Acetyl-CoA + 7-Carboxy-4-methyl-5-oxoheptanoyl-CoA. 9-Carboxy-6-methyl-3,7-dioxononanoyl-CoA + CoA <=> 7-Carboxy-4-methyl-5-oxoheptanoyl-CoA + Acetyl-CoA (R13483, EC 2.3.1.16). Catalysed by acetyl-CoA acyltransferase: RF679_15355.
3,24-Dioxocholest-4-en-26-oyl-CoA => Propanoyl-CoA + 3-Oxochol-4-en-24-oyl-CoA. 3,24-Dioxocholest-4-en-26-oyl-CoA + CoA <=> 3-Oxochol-4-en-24-oyl-CoA + Propanoyl-CoA (R13467, EC 2.3.1.16). Catalysed by acetyl-CoA acyltransferase: RF679_15355.
3,22-Dioxochol-4-en-24-oyl-CoA => Acetyl-CoA + 3-Oxopregnene-20-carboxyl-CoA. 3,22-Dioxochol-4-en-24-oyl-CoA + CoA <=> 3-Oxopregnene-20-carboxyl-CoA + Acetyl-CoA (R13471, EC 2.3.1.16). Catalysed by acetyl-CoA acyltransferase: RF679_15355.

The pathway described above: Steroid degradation - Affinundibacterium cyanobacteriorum
KEGG pathway ucy00984
Class: Metabolism > Xenobiotics biodegradation and metabolism
